L-leucine degradation in Molothrus ater

Class: Amino-acid degradation. Proteins placed by automatic annotation (unreviewed entries).

Sub-pathway: (S)-3-hydroxy-3-methylglutaryl-CoA from 3-isovaleryl-CoA
Step 1 of 3: isovaleryl-CoA dehydrogenase (EC 1.3.8.4); short-chain acyl-CoA dehydrogenase (EC 1.3.8.1). Genes: Ivd (MOLATE_R01813, A0A7L3VNZ8)
  3-methylbutanoyl-CoA + oxidized [electron-transfer flavoprotein] + H(+) = 3-methylbut-2-enoyl-CoA + reduced [electron-transfer flavoprotein] [RHEA:12276]
  pentanoyl-CoA + oxidized [electron-transfer flavoprotein] + H(+) = (2E)-pentenoyl-CoA + reduced [electron-transfer flavoprotein] [RHEA:43456]
  butanoyl-CoA + oxidized [electron-transfer flavoprotein] + H(+) = (2E)-butenoyl-CoA + reduced [electron-transfer flavoprotein] [RHEA:24004]
  hexanoyl-CoA + oxidized [electron-transfer flavoprotein] + H(+) = (2E)-hexenoyl-CoA + reduced [electron-transfer flavoprotein] [RHEA:43464]
Step 2 of 3: methylcrotonoyl-CoA carboxylase (EC 6.4.1.4). Genes: Mccc2 (MOLATE_R03048, A0A7L3V9A8)
  3-methylbut-2-enoyl-CoA + hydrogencarbonate + ATP = 3-methyl-(2E)-glutaconyl-CoA + ADP + phosphate + H(+) [RHEA:13589]
